Organism: Marchantia polymorpha
Source: MapMan bin assignment (MapMan store resource 538)

Genes assigned to this bin (1):
- mapoly0007s0135

MapMan bin: Protein homeostasis > proteolysis > metallopeptidase activities > aminopeptidase activities > M1-class aminopeptidase activities > leucyl aminopeptidase
Identifier: 19.4.5.6.4.1
Parent bin: Protein homeostasis > proteolysis > metallopeptidase activities > aminopeptidase activities > M1-class aminopeptidase activities
